# Protein homeostasis > ubiquitin-proteasome system > ubiquitin-fold protein deconjugation > ubiquitin deconjugation > UBP deubiquitinase activities

Organism: Oryza alta
Source: MapMan bin assignment (PLAZA 5.0)

Protein homeostasis > ubiquitin-proteasome system > ubiquitin-fold protein deconjugation > ubiquitin deconjugation > UBP deubiquitinase activities > deubiquitinase (UBP1-2) (19):
- GWHGAZTO096031
- GWHGAZTO098600
- GWHGAZTO049434
- GWHGAZTO096033
- GWHGAZTO096037
- GWHGAZTO096035
- GWHGAZTO070109
- GWHGAZTO049443
- GWHGAZTO096036
- GWHGAZTO096042
- GWHGAZTO049445
- GWHGAZTO070115
- GWHGAZTO070118
- GWHGAZTO049437
- GWHGAZTO070120
- GWHGAZTO052190
- GWHGAZTO096022
- GWHGAZTO096032
- GWHGAZTO070123

Protein homeostasis > ubiquitin-proteasome system > ubiquitin-fold protein deconjugation > ubiquitin deconjugation > UBP deubiquitinase activities > deubiquitinase (UBP25) (1):
GWHGAZTO035656

Protein homeostasis > ubiquitin-proteasome system > ubiquitin-fold protein deconjugation > ubiquitin deconjugation > UBP deubiquitinase activities > deubiquitinase (UBP26) (3):
GWHGAZTO022559, GWHGAZTO000916, GWHGAZTO022558

Protein homeostasis > ubiquitin-proteasome system > ubiquitin-fold protein deconjugation > ubiquitin deconjugation > UBP deubiquitinase activities > deubiquitinase (UBP27) (2):
- GWHGAZTO029611
- GWHGAZTO079280

Protein homeostasis > ubiquitin-proteasome system > ubiquitin-fold protein deconjugation > ubiquitin deconjugation > UBP deubiquitinase activities > deubiquitinase (UBP3-4) (6):
- GWHGAZTO000887
- GWHGAZTO019155
- GWHGAZTO022535
- GWHGAZTO029852
- GWHGAZTO070765
- GWHGAZTO079541

Protein homeostasis > ubiquitin-proteasome system > ubiquitin-fold protein deconjugation > ubiquitin deconjugation > UBP deubiquitinase activities > deubiquitinase (UBP5/8-11) (8):
GWHGAZTO089812, GWHGAZTO067755, GWHGAZTO063967, GWHGAZTO011932, GWHGAZTO007651, GWHGAZTO059927, GWHGAZTO042120, GWHGAZTO015947

Protein homeostasis > ubiquitin-proteasome system > ubiquitin-fold protein deconjugation > ubiquitin deconjugation > UBP deubiquitinase activities > deubiquitinase (UBP6-7) (2):
- GWHGAZTO055697
- GWHGAZTO003324

Protein homeostasis > ubiquitin-proteasome system > ubiquitin-fold protein deconjugation > ubiquitin deconjugation > UBP deubiquitinase activities > deubiquitinase (UBP12-13) (8):
GWHGAZTO005278, GWHGAZTO012472, GWHGAZTO015099, GWHGAZTO042159, GWHGAZTO057623, GWHGAZTO064514, GWHGAZTO066933, GWHGAZTO089849

Protein homeostasis > ubiquitin-proteasome system > ubiquitin-fold protein deconjugation > ubiquitin deconjugation > UBP deubiquitinase activities > deubiquitinase (UBP15-21) (7):
GWHGAZTO017408, GWHGAZTO048999, GWHGAZTO051827, GWHGAZTO069133, GWHGAZTO088661, GWHGAZTO095633, GWHGAZTO098235

Protein homeostasis > ubiquitin-proteasome system > ubiquitin-fold protein deconjugation > ubiquitin deconjugation > UBP deubiquitinase activities > deubiquitinase (UBP22) (2):
- GWHGAZTO031785
- GWHGAZTO045772

Protein homeostasis > ubiquitin-proteasome system > ubiquitin-fold protein deconjugation > ubiquitin deconjugation > UBP deubiquitinase activities > deubiquitinase (UBP23) (3):
GWHGAZTO072843, GWHGAZTO037245, GWHGAZTO086086

Protein homeostasis > ubiquitin-proteasome system > ubiquitin-fold protein deconjugation > ubiquitin deconjugation > UBP deubiquitinase activities > deubiquitinase (UBP24) (2):
- GWHGAZTO092920
- GWHGAZTO045441

Identifier: 19.2.3.1.1
Parent bin: Protein homeostasis > ubiquitin-proteasome system > ubiquitin-fold protein deconjugation > ubiquitin deconjugation
Child terms with annotated genes: Protein homeostasis > ubiquitin-proteasome system > ubiquitin-fold protein deconjugation > ubiquitin deconjugation > UBP deubiquitinase activities > deubiquitinase (UBP1-2) (19); Protein homeostasis > ubiquitin-proteasome system > ubiquitin-fold protein deconjugation > ubiquitin deconjugation > UBP deubiquitinase activities > deubiquitinase (UBP25) (1); Protein homeostasis > ubiquitin-proteasome system > ubiquitin-fold protein deconjugation > ubiquitin deconjugation > UBP deubiquitinase activities > deubiquitinase (UBP26) (3); Protein homeostasis > ubiquitin-proteasome system > ubiquitin-fold protein deconjugation > ubiquitin deconjugation > UBP deubiquitinase activities > deubiquitinase (UBP27) (2); Protein homeostasis > ubiquitin-proteasome system > ubiquitin-fold protein deconjugation > ubiquitin deconjugation > UBP deubiquitinase activities > deubiquitinase (UBP3-4) (6); Protein homeostasis > ubiquitin-proteasome system > ubiquitin-fold protein deconjugation > ubiquitin deconjugation > UBP deubiquitinase activities > deubiquitinase (UBP5/8-11) (8); Protein homeostasis > ubiquitin-proteasome system > ubiquitin-fold protein deconjugation > ubiquitin deconjugation > UBP deubiquitinase activities > deubiquitinase (UBP6-7) (2); Protein homeostasis > ubiquitin-proteasome system > ubiquitin-fold protein deconjugation > ubiquitin deconjugation > UBP deubiquitinase activities > deubiquitinase (UBP12-13) (8); Protein homeostasis > ubiquitin-proteasome system > ubiquitin-fold protein deconjugation > ubiquitin deconjugation > UBP deubiquitinase activities > deubiquitinase (UBP15-21) (7); Protein homeostasis > ubiquitin-proteasome system > ubiquitin-fold protein deconjugation > ubiquitin deconjugation > UBP deubiquitinase activities > deubiquitinase (UBP22) (2); Protein homeostasis > ubiquitin-proteasome system > ubiquitin-fold protein deconjugation > ubiquitin deconjugation > UBP deubiquitinase activities > deubiquitinase (UBP23) (3); Protein homeostasis > ubiquitin-proteasome system > ubiquitin-fold protein deconjugation > ubiquitin deconjugation > UBP deubiquitinase activities > deubiquitinase (UBP24) (2)
